Lactobacillus parakefiri strain JCM 8573 (Tjmoutinho/Lactobacillus): Glycine, serine and threonine metabolism
Organism: Lentilactobacillus parakefiri
18 reactions and 30 genes.
The model file names no subsystems; reactions are grouped by the subsystem or pathway that their identifiers have in BiGG, VMH, KEGG or MetaCyc, so a group may be only a fragment of its pathway.

- ATP + L-Aspartate <=> ADP + 4-Phospho-L-aspartate in the cytosol. ATP:L-aspartate 4-phosphotransferase (EC 2.7.2.4), encoded by (152332_._3_._peg_._2547 or 152332_._3_._peg_._419) or 152332_._3_._peg_._2505.
- NADPH + H+ + 4-Phospho-L-aspartate => NADP + Phosphate + L-Aspartate4-semialdehyde in the cytosol. L-Aspartate-4-semialdehyde:NADP+ oxidoreductase (phosphorylating) (EC 1.2.1.11), encoded by 152332_._3_._peg_._2539 or 152332_._3_._peg_._2539.
- NAD + L-Homoserine <=> NADH + H+ + L-Aspartate4-semialdehyde in the cytosol. L-Homoserine:NAD+ oxidoreductase (EC 1.1.1.3), encoded by 152332_._3_._peg_._420 or 152332_._3_._peg_._420.
- NADP + L-Homoserine <=> NADPH + H+ + L-Aspartate4-semialdehyde in the cytosol. L-Homoserine:NADP+ oxidoreductase (EC 1.1.1.3), encoded by 152332_._3_._peg_._420 or 152332_._3_._peg_._420.
- ATP + Glycerate <=> ADP + H+ + 3-Phosphoglycerate in the cytosol. ATP:(R)-glycerate 3-phosphotransferase (EC 2.7.1.31), encoded by 152332_._3_._peg_._488 or 152332_._3_._peg_._2287.
- NAD + 3-Phosphoglycerate <=> NADH + H+ + 3-Phosphonooxypyruvate in the cytosol. 3-Phospho-D-glycerate:NAD+ 2-oxidoreductase (EC 1.1.1.95), encoded by 152332_._3_._peg_._1564 or 152332_._3_._peg_._2123 or 152332_._3_._peg_._2227 or 152332_._3_._peg_._690 or 152332_._3_._peg_._84.
- 2-Oxoglutarate + phosphoserine <=> L-Glutamate + 3-Phosphonooxypyruvate in the cytosol. 3-Phosphoserine:2-oxoglutarate aminotransferase (EC 2.6.1.52), encoded by 152332_._3_._peg_._2124.
- ATP + L-Homoserine <=> ADP + H+ + O-Phospho-L-homoserine in the cytosol. ATP:L-homoserine O-phosphotransferase (EC 2.7.1.39), encoded by 152332_._3_._peg_._2053 or 152332_._3_._peg_._422.
- H2O + O-Phospho-L-homoserine => Phosphate + L-Threonine in the cytosol. O-phospho-L-homoserine phosphate-lyase (adding water;L-threonine-forming) (EC 4.2.3.1, 4.2.99.2), encoded by 152332_._3_._peg_._421.
- NADP + Choline <=> NADPH + H+ + Betaine aldehyde in the cytosol. rxn12191 (EC 1.1.1.-, 1.1.1.1), encoded by 152332_._3_._peg_._1325 or 152332_._3_._peg_._1454 or 152332_._3_._peg_._2475 or 152332_._3_._peg_._2476 or 152332_._3_._peg_._274 or 152332_._3_._peg_._83.
- NAD + Choline <=> NADH + H+ + Betaine aldehyde in the cytosol. choline dehydrogenase (EC 1.1.1.1), encoded by 152332_._3_._peg_._1325 or 152332_._3_._peg_._1454 or 152332_._3_._peg_._2475 or 152332_._3_._peg_._2476 or 152332_._3_._peg_._274 or 152332_._3_._peg_._83.
- H2O + Cystathionine => NH3 + L-Cysteine + 2-Oxobutyrate in the cytosol. L-cystathionine cysteine-lyase (deaminating; 2-oxobutanoate-forming) (EC 4.4.1.1), encoded by 152332_._3_._peg_._1463 or 152332_._3_._peg_._177.
- L-Serine + H+ + H2S <=> H2O + L-Cysteine in the cytosol. L-serine hydro-lyase (adding hydrogen sulfide, L-cysteine-forming) (EC 4.2.1.22), encoded by 152332_._3_._peg_._176.
- D-Serine => NH3 + Pyruvate in the cytosol. D-serine ammonia-lyase (EC 4.3.1.18), encoded by 152332_._3_._peg_._2281.
- S-Adenosyl-homocysteine + H+ + Sarcosine => S-Adenosyl-L-methionine + Glycine in the cytosol. S-Adenosyl-L-methionine:glycine N-methyltransferase (EC 2.1.1.156, 2.1.1.162, 2.1.1.20), no gene assigned.
- H2O + Glycine + 5-10-Methylenetetrahydrofolate <=> L-Serine + Tetrahydrofolate in the cytosol. 5,10-Methylenetetrahydrofolate:glycine hydroxymethyltransferase (EC 2.1.2.1), encoded by 152332_._3_._peg_._1154.
- L-Serine + Indoleglycerol phosphate => H2O + L-Tryptophan + Glyceraldehyde3-phosphate in the cytosol. L-serine hydro-lyase [adding 1-C-(indol-3-yl)glycerol 3-phosphate; L-tryptophan and glyceraldehyde-3-phosphate-forming] (EC 4.2.1.20), encoded by 152332_._3_._peg_._1502 and 152332_._3_._peg_._1503.
- Tetrahydrofolate + S-Aminomethyldihydrolipoylprotein => NH3 + 5-10-Methylenetetrahydrofolate + Dihydrolipolprotein in the cytosol. S-aminomethyldihydrolipoylprotein:(6S)-tetrahydrofolate aminomethyltransferase (ammonia-forming) (EC 2.1.2.10), encoded by 152332_._3_._peg_._109.

Genes: 152332_._3_._peg_._2547, 152332_._3_._peg_._419, 152332_._3_._peg_._2505, 152332_._3_._peg_._488, 152332_._3_._peg_._2287, 152332_._3_._peg_._1154, 152332_._3_._peg_._420, 152332_._3_._peg_._2539, 152332_._3_._peg_._2053, 152332_._3_._peg_._422, 152332_._3_._peg_._1325, 152332_._3_._peg_._1454, 152332_._3_._peg_._2475, 152332_._3_._peg_._2476, 152332_._3_._peg_._274, 152332_._3_._peg_._83, 152332_._3_._peg_._421, 152332_._3_._peg_._176, 152332_._3_._peg_._1564, 152332_._3_._peg_._2123, 152332_._3_._peg_._2227, 152332_._3_._peg_._690, 152332_._3_._peg_._84, 152332_._3_._peg_._109, 152332_._3_._peg_._1463, 152332_._3_._peg_._177, 152332_._3_._peg_._2281, 152332_._3_._peg_._1502, 152332_._3_._peg_._1503, 152332_._3_._peg_._2124